Streptomycin biosynthesis in Hungatella effluvii (metagenomic species pangenome msp_0024)
Subsystem of Gut microbiome atlas model msp_0024, a genome-scale metabolic model of Hungatella effluvii (metagenomic species pangenome msp_0024). It holds 7 reactions.
The model file names no subsystems; reactions are grouped by the subsystem or pathway that their identifiers have in BiGG, VMH, KEGG or MetaCyc, so a group may be only a fragment of its pathway.

- ATP + D-Glucose -> ADP + D-glucose-6-phosphate in the cytosol. ATP:D-glucose 6-phosphotransferase (EC 2.7.1.1, 2.7.1.2), no gene assigned.
- NADH + H+ + 2-Inosose -> NAD + L-Inositol in the cytosol. myo-Inositol:NAD+ 2-oxidoreductase (EC 1.1.1.18), no gene assigned.
- H2O + Inositol 3-phosphate -> Phosphate + H+ + L-Inositol in the cytosol. 1D-myo-Inositol 3-phosphate phosphahydrolase (EC 3.1.3.25), no gene assigned.
- Glucose-1-phosphate + TTP <-> PPi + dTDPglucose in the cytosol. dTTP:alpha-D-glucose-1-phosphate thymidylyltransferase (EC 2.7.7.24, 2.7.7.33), no gene assigned.
- dTDPglucose -> H2O + dTDP-4-oxo-6-deoxy-D-glucose in the cytosol. dTDPglucose 4,6-hydro-lyase (EC 4.2.1.46), no gene assigned.
- dTDP-4-oxo-6-deoxy-D-glucose <-> dTDP-4-oxo-L-rhamnose in the cytosol. dTDP-4-dehydro-6-deoxy-D-glucose 3,5-epimerase (EC 5.1.3.13), no gene assigned.
- NADPH + H+ + dTDP-4-oxo-L-rhamnose -> NADP + dTDP-rhamnose in the cytosol. dTDP-6-deoxy-L-mannose:NADP+ 4-oxidoreductase (EC 1.1.1.133), no gene assigned.